Isopentenyl diphosphate biosynthesis via mevalonate pathway in Portunus trituberculatus

Class: Isoprenoid biosynthesis. Proteins placed by automatic annotation (unreviewed entries).

Sub-pathway: isopentenyl diphosphate from (R)-mevalonate
Step 1 of 3: mevalonate kinase (EC 2.7.1.36). Genes: MVK (E2C01_005259, A0A5B7CSV6)
  (R)-mevalonate + ATP = (R)-5-phosphomevalonate + ADP + H(+) [RHEA:17065]

Not placed at a step:
Other members. Genes: PMVK (E2C01_002254, A0A5B7CKJ1)
